Organism: Halarcobacter anaerophilus. Proteins placed by automatic annotation (unreviewed entries).

Sub-pathway: D-glycero-alpha-D-manno-heptose 7-phosphate and D-glycero-beta-D-manno-heptose 7-phosphate from sedoheptulose 7-phosphate
Step 1 of 1: D-sedoheptulose-7-phosphate isomerase (EC 5.3.1.28). Genes: gmhA (CRV06_01960, A0A4Q0Y3M3)
  2 D-sedoheptulose 7-phosphate = D-glycero-alpha-D-manno-heptose 7-phosphate + D-glycero-beta-D-manno-heptose 7-phosphate [RHEA:27489]

Pathway: D-glycero-D-manno-heptose 7-phosphate biosynthesis (carbohydrate biosynthesis) in Halarcobacter anaerophilus.
